A KEGG organism pathway
Organism: Rossellomorea sp. y25 (Prokaryotes > Bacteria > Bacilli > Rossellomorea)
The steps and any description are KEGG's general ones. This genome's genes are matched to them by orthology.

[Reactions]
* UDP-glucose <=> UDP-glucuronate. UDP-glucose + H2O + 2 NAD+ <=> UDP-glucuronate + 2 NADH + 2 H+ (R00286, EC 1.1.1.22). Catalysed by UDPglucose 6-dehydrogenase: V2W31_20610, V2W31_21670.
* D-Xylulose <=> D-Xylulose 5-phosphate. ATP + D-Xylulose <=> ADP + D-Xylulose 5-phosphate (R01639, EC 2.7.1.17). Catalysed by xylulokinase: xylB (V2W31_21290).
* D-Glucose 1-phosphate => UDP-glucose. UTP + D-Glucose 1-phosphate <=> Diphosphate + UDP-glucose (R00289, EC 2.7.7.9). Catalysed by UTP--glucose-1-phosphate uridylyltransferase: galU (V2W31_20615), galU (V2W31_21735).
* L-Gulonate <=> D-Fructuronate. L-Gulonate + NAD+ <=> D-Fructuronate + NADH + H+ (R10848, EC 1.1.1.380). Catalysed by L-gulonate 5-dehydrogenase: V2W31_21320.
* 2,5-Dioxopentanoate => 2-Oxoglutarate. 2,5-Dioxopentanoate + NAD+ + H2O <=> 2-Oxoglutarate + NADH + H+ (R11768, EC 1.2.1.-). Catalysed by alpha-ketoglutaric semialdehyde dehydrogenase: V2W31_21230.
* D-Xylulose <=> D-Lyxose (R01898, EC 5.3.1.15). Catalysed by D-lyxose ketol-isomerase: V2W31_21325.
* D-Ribulose 5-phosphate <=> D-Xylulose 5-phosphate (R01529, EC 5.1.3.1). Catalysed by ribulose-phosphate 3-epimerase: rpe (V2W31_09695).

Name of this pathway: Pentose and glucuronate interconversions - Rossellomorea sp. y25
KEGG pathway ross00040
Class: Metabolism > Carbohydrate metabolism
